Organism: Mus musculus (translated from human by orthology)
Evidence: text mining, prediction, high-throughput screens or automatic expansion of pathway diagrams; not curated as such by hand

Text-mined or predicted regulation:
- Transcription factors without a cited paper, each regulates transcription of [this gene product]: Cebpa, Ctcf, E2f4, Egr1, Ets1, Fos, Foxa1, Gata2, Gata3, Hnf4a, Mitf, Stat1, Tfap2c, Vdr [PAZAR, DoRothEA confidence D]; Fli1 [ARACNe-GTEx, ReMap, DoRothEA confidence C]; Klf9, Six2, Twist1 [ReMap, DoRothEA confidence D]; Runx1 [ARACNe-GTEx, PAZAR, DoRothEA confidence D]

Target: Pdia5
Identifier: Q921X9
Protein name: Protein disulfide-isomerase A5